Regulon: orange1.1g039390m.g targets (part 1 of 2)
Species: Citrus sinensis
Database: PlantRegMap
Method: promoter scan with the factor's binding motif, no further support

Genes with the motif in their promoter (1534):
orange1.1g007743m.g, orange1.1g001349m.g, orange1.1g046927m.g, orange1.1g034796m.g, orange1.1g045617m.g, orange1.1g000291m.g, orange1.1g015235m.g, orange1.1g043867m.g, orange1.1g039721m.g, orange1.1g000739m.g, orange1.1g042794m.g, orange1.1g006333m.g, orange1.1g027515m.g, orange1.1g040255m.g, orange1.1g043807m.g, orange1.1g046071m.g, orange1.1g047029m.g, orange1.1g040454m.g, orange1.1g037193m.g, orange1.1g041658m.g, orange1.1g000966m.g, orange1.1g006250m.g, orange1.1g044542m.g, orange1.1g016384m.g, orange1.1g045828m.g,
orange1.1g008407m.g, orange1.1g011260m.g, orange1.1g038730m.g, orange1.1g038434m.g, orange1.1g019308m.g, orange1.1g038405m.g, orange1.1g047703m.g, orange1.1g043890m.g, orange1.1g033089m.g, orange1.1g015761m.g, orange1.1g011077m.g, orange1.1g016367m.g, orange1.1g044642m.g, orange1.1g038352m.g, orange1.1g014411m.g, orange1.1g043968m.g, orange1.1g017664m.g, orange1.1g044921m.g, orange1.1g013841m.g, orange1.1g044636m.g, orange1.1g020796m.g, orange1.1g008155m.g, orange1.1g022606m.g, orange1.1g034824m.g, orange1.1g037720m.g,
orange1.1g045489m.g, orange1.1g009840m.g, orange1.1g042152m.g, orange1.1g040102m.g, orange1.1g013117m.g, orange1.1g041589m.g, orange1.1g036182m.g, orange1.1g038133m.g, orange1.1g019775m.g, orange1.1g030784m.g, orange1.1g032147m.g, orange1.1g016631m.g, orange1.1g011093m.g, orange1.1g036028m.g, orange1.1g031575m.g, orange1.1g011345m.g, orange1.1g042018m.g, orange1.1g044023m.g, orange1.1g044704m.g, orange1.1g008468m.g, orange1.1g040917m.g, orange1.1g044515m.g, orange1.1g045671m.g, orange1.1g041199m.g, orange1.1g039274m.g,
orange1.1g037283m.g, orange1.1g024038m.g, orange1.1g021359m.g, orange1.1g045000m.g, orange1.1g033055m.g, orange1.1g038852m.g, orange1.1g029074m.g, orange1.1g046037m.g, orange1.1g032443m.g, orange1.1g040728m.g, orange1.1g038104m.g, orange1.1g012309m.g, orange1.1g045265m.g, orange1.1g040119m.g, orange1.1g046633m.g, orange1.1g044057m.g, orange1.1g038710m.g, orange1.1g011068m.g, orange1.1g017733m.g, orange1.1g023457m.g, orange1.1g010906m.g, orange1.1g003088m.g, orange1.1g029627m.g, orange1.1g021320m.g, orange1.1g012363m.g,
orange1.1g047775m.g, orange1.1g041629m.g, orange1.1g006508m.g, orange1.1g037073m.g, orange1.1g028145m.g, orange1.1g036421m.g, orange1.1g004145m.g, orange1.1g006717m.g, orange1.1g045407m.g, orange1.1g047424m.g, orange1.1g033056m.g, orange1.1g039100m.g, orange1.1g019224m.g, orange1.1g048199m.g, orange1.1g029016m.g, orange1.1g007940m.g, orange1.1g009243m.g, orange1.1g040741m.g, orange1.1g033937m.g, orange1.1g039114m.g, orange1.1g029090m.g, orange1.1g001249m.g, orange1.1g006214m.g, orange1.1g015616m.g, orange1.1g018263m.g,
orange1.1g048564m.g, orange1.1g002517m.g, orange1.1g026210m.g, orange1.1g041038m.g, orange1.1g036791m.g, orange1.1g013626m.g, orange1.1g048452m.g, orange1.1g035667m.g, orange1.1g015210m.g, orange1.1g005499m.g, orange1.1g011958m.g, orange1.1g042074m.g, orange1.1g039181m.g, orange1.1g045986m.g, orange1.1g024064m.g, orange1.1g019677m.g, orange1.1g026541m.g, orange1.1g024432m.g, orange1.1g041904m.g, orange1.1g025631m.g, orange1.1g039969m.g, orange1.1g016003m.g, orange1.1g014186m.g, orange1.1g039498m.g, orange1.1g014946m.g,
orange1.1g038153m.g, orange1.1g007263m.g, orange1.1g005105m.g, orange1.1g023394m.g, orange1.1g043446m.g, orange1.1g016410m.g, orange1.1g000686m.g, orange1.1g022374m.g, orange1.1g042145m.g, orange1.1g003041m.g, orange1.1g042625m.g, orange1.1g039118m.g, orange1.1g029853m.g, orange1.1g021957m.g, orange1.1g047751m.g, orange1.1g037272m.g, orange1.1g048770m.g, orange1.1g026021m.g, orange1.1g013287m.g, orange1.1g029802m.g, orange1.1g048444m.g, orange1.1g037842m.g, orange1.1g042149m.g, orange1.1g004560m.g, orange1.1g010589m.g,
orange1.1g033963m.g, orange1.1g044568m.g, orange1.1g023898m.g, orange1.1g025615m.g, orange1.1g044528m.g, orange1.1g016948m.g, orange1.1g008728m.g, orange1.1g003654m.g, orange1.1g028069m.g, orange1.1g006798m.g, orange1.1g034647m.g, orange1.1g031612m.g, orange1.1g030306m.g, orange1.1g005381m.g, orange1.1g045574m.g, orange1.1g040915m.g, orange1.1g028743m.g, orange1.1g046153m.g, orange1.1g000719m.g, orange1.1g038433m.g, orange1.1g005968m.g, orange1.1g038803m.g, orange1.1g046827m.g, orange1.1g044318m.g, orange1.1g027501m.g,
orange1.1g017402m.g, orange1.1g012119m.g, orange1.1g018223m.g, orange1.1g018299m.g, orange1.1g045921m.g, orange1.1g025003m.g, orange1.1g041385m.g, orange1.1g003295m.g, orange1.1g007486m.g, orange1.1g018628m.g, orange1.1g012334m.g, orange1.1g003141m.g, orange1.1g022192m.g, orange1.1g002712m.g, orange1.1g038826m.g, orange1.1g048490m.g, orange1.1g002128m.g, orange1.1g047219m.g, orange1.1g020929m.g, orange1.1g035660m.g, orange1.1g035163m.g, orange1.1g012045m.g, orange1.1g045255m.g, orange1.1g002266m.g, orange1.1g048629m.g,
orange1.1g040861m.g, orange1.1g046928m.g, orange1.1g038397m.g, orange1.1g024650m.g, orange1.1g015133m.g, orange1.1g010520m.g, orange1.1g011464m.g, orange1.1g020632m.g, orange1.1g000195m.g, orange1.1g043047m.g, orange1.1g021425m.g, orange1.1g043568m.g, orange1.1g044301m.g, orange1.1g019820m.g, orange1.1g003266m.g, orange1.1g036030m.g, orange1.1g037367m.g, orange1.1g023178m.g, orange1.1g046008m.g, orange1.1g020964m.g, orange1.1g029549m.g, orange1.1g005700m.g, orange1.1g004266m.g, orange1.1g024768m.g, orange1.1g025542m.g,
orange1.1g037850m.g, orange1.1g046773m.g, orange1.1g043423m.g, orange1.1g020197m.g, orange1.1g045910m.g, orange1.1g035453m.g, orange1.1g010121m.g, orange1.1g037001m.g, orange1.1g045319m.g, orange1.1g017571m.g, orange1.1g003973m.g, orange1.1g008789m.g, orange1.1g005174m.g, orange1.1g041839m.g, orange1.1g045399m.g, orange1.1g035867m.g, orange1.1g047241m.g, orange1.1g014318m.g, orange1.1g032404m.g, orange1.1g007192m.g, orange1.1g040851m.g, orange1.1g013888m.g, orange1.1g046387m.g, orange1.1g025015m.g, orange1.1g028509m.g,
orange1.1g035641m.g, orange1.1g038576m.g, orange1.1g009645m.g, orange1.1g016330m.g, orange1.1g022534m.g, orange1.1g036104m.g, orange1.1g046669m.g, orange1.1g042171m.g, orange1.1g045975m.g, orange1.1g035861m.g, orange1.1g025401m.g, orange1.1g026906m.g, orange1.1g027149m.g, orange1.1g002207m.g, orange1.1g024760m.g, orange1.1g040560m.g, orange1.1g046392m.g, orange1.1g004625m.g, orange1.1g016526m.g, orange1.1g036675m.g, orange1.1g045324m.g, orange1.1g021084m.g, orange1.1g032280m.g, orange1.1g003203m.g, orange1.1g032069m.g,
orange1.1g018591m.g, orange1.1g000758m.g, orange1.1g015985m.g, orange1.1g041976m.g, orange1.1g036884m.g, orange1.1g009470m.g, orange1.1g004684m.g, orange1.1g024406m.g, orange1.1g016516m.g, orange1.1g040319m.g, orange1.1g048317m.g, orange1.1g006427m.g, orange1.1g042805m.g, orange1.1g016574m.g, orange1.1g006224m.g, orange1.1g015456m.g, orange1.1g040623m.g, orange1.1g025617m.g, orange1.1g039448m.g, orange1.1g029824m.g, orange1.1g037437m.g, orange1.1g023804m.g, orange1.1g037256m.g, orange1.1g003720m.g, orange1.1g044720m.g,
orange1.1g008975m.g, orange1.1g015648m.g, orange1.1g018749m.g, orange1.1g044463m.g, orange1.1g002019m.g, orange1.1g040453m.g, orange1.1g012984m.g, orange1.1g023147m.g, orange1.1g042154m.g, orange1.1g043413m.g, orange1.1g016506m.g, orange1.1g023552m.g, orange1.1g041607m.g, orange1.1g000948m.g, orange1.1g017913m.g, orange1.1g032769m.g, orange1.1g004839m.g, orange1.1g035778m.g, orange1.1g003100m.g, orange1.1g027552m.g, orange1.1g019727m.g, orange1.1g028038m.g, orange1.1g028071m.g, orange1.1g028701m.g, orange1.1g002041m.g,
orange1.1g037380m.g, orange1.1g034529m.g, orange1.1g034927m.g, orange1.1g000855m.g, orange1.1g027442m.g, orange1.1g045383m.g, orange1.1g016149m.g, orange1.1g045256m.g, orange1.1g033018m.g, orange1.1g036947m.g, orange1.1g048355m.g, orange1.1g040147m.g, orange1.1g035720m.g, orange1.1g026517m.g, orange1.1g041189m.g, orange1.1g038956m.g, orange1.1g042215m.g, orange1.1g037192m.g, orange1.1g004759m.g, orange1.1g042250m.g, orange1.1g038417m.g, orange1.1g029197m.g, orange1.1g010175m.g, orange1.1g026272m.g, orange1.1g041714m.g,
orange1.1g042627m.g, orange1.1g035291m.g, orange1.1g019213m.g, orange1.1g008161m.g, orange1.1g046654m.g, orange1.1g028829m.g, orange1.1g038159m.g, orange1.1g010661m.g, orange1.1g040810m.g, orange1.1g010204m.g, orange1.1g046095m.g, orange1.1g040048m.g, orange1.1g008129m.g, orange1.1g042060m.g, orange1.1g048188m.g, orange1.1g030368m.g, orange1.1g042999m.g, orange1.1g002728m.g, orange1.1g015873m.g, orange1.1g032811m.g, orange1.1g040225m.g, orange1.1g044501m.g, orange1.1g021051m.g, orange1.1g044593m.g, orange1.1g031693m.g,
orange1.1g017225m.g, orange1.1g007383m.g, orange1.1g045684m.g, orange1.1g011928m.g, orange1.1g040568m.g, orange1.1g034792m.g, orange1.1g035133m.g, orange1.1g044496m.g, orange1.1g027944m.g, orange1.1g025681m.g, orange1.1g043490m.g, orange1.1g045536m.g, orange1.1g039295m.g, orange1.1g045942m.g, orange1.1g009329m.g, orange1.1g038884m.g, orange1.1g041495m.g, orange1.1g004600m.g, orange1.1g018770m.g, orange1.1g045017m.g, orange1.1g006793m.g, orange1.1g002378m.g, orange1.1g016976m.g, orange1.1g023212m.g, orange1.1g031225m.g,
orange1.1g046524m.g, orange1.1g045438m.g, orange1.1g035068m.g, orange1.1g042947m.g, orange1.1g045355m.g, orange1.1g023151m.g, orange1.1g013957m.g, orange1.1g044582m.g, orange1.1g014751m.g, orange1.1g019335m.g, orange1.1g019356m.g, orange1.1g022512m.g, orange1.1g009468m.g, orange1.1g041237m.g, orange1.1g015465m.g, orange1.1g036714m.g, orange1.1g015440m.g, orange1.1g016108m.g, orange1.1g030930m.g, orange1.1g039581m.g, orange1.1g007382m.g, orange1.1g011201m.g, orange1.1g035786m.g, orange1.1g034254m.g, orange1.1g043634m.g,
orange1.1g024620m.g, orange1.1g048425m.g, orange1.1g000194m.g, orange1.1g012686m.g, orange1.1g042883m.g, orange1.1g045787m.g, orange1.1g004410m.g, orange1.1g005927m.g, orange1.1g013727m.g, orange1.1g017608m.g, orange1.1g040832m.g, orange1.1g024800m.g, orange1.1g048614m.g, orange1.1g048058m.g, orange1.1g031228m.g, orange1.1g047519m.g, orange1.1g024226m.g, orange1.1g011458m.g, orange1.1g047819m.g, orange1.1g021914m.g, orange1.1g016046m.g, orange1.1g033116m.g, orange1.1g041305m.g, orange1.1g043366m.g, orange1.1g007515m.g,
orange1.1g031131m.g, orange1.1g006081m.g, orange1.1g043049m.g, orange1.1g047918m.g, orange1.1g004188m.g, orange1.1g001663m.g, orange1.1g010995m.g, orange1.1g044684m.g, orange1.1g033411m.g, orange1.1g040175m.g, orange1.1g021527m.g, orange1.1g003135m.g, orange1.1g040308m.g, orange1.1g039966m.g, orange1.1g020109m.g, orange1.1g038722m.g, orange1.1g036114m.g, orange1.1g042855m.g, orange1.1g029293m.g, orange1.1g041564m.g, orange1.1g002095m.g, orange1.1g014516m.g, orange1.1g015994m.g, orange1.1g002475m.g, orange1.1g031980m.g,
orange1.1g003864m.g, orange1.1g030121m.g, orange1.1g035837m.g, orange1.1g043914m.g, orange1.1g023433m.g, orange1.1g032828m.g, orange1.1g026345m.g, orange1.1g023338m.g, orange1.1g042756m.g, orange1.1g033267m.g, orange1.1g031495m.g, orange1.1g018821m.g, orange1.1g005181m.g, orange1.1g041510m.g, orange1.1g047693m.g, orange1.1g004245m.g, orange1.1g038048m.g, orange1.1g044843m.g, orange1.1g040327m.g, orange1.1g040663m.g, orange1.1g039143m.g, orange1.1g021520m.g, orange1.1g011248m.g, orange1.1g042086m.g, orange1.1g003190m.g,
orange1.1g035087m.g, orange1.1g046001m.g, orange1.1g037312m.g, orange1.1g036760m.g, orange1.1g021283m.g, orange1.1g022551m.g, orange1.1g028405m.g, orange1.1g035703m.g, orange1.1g004330m.g, orange1.1g012603m.g, orange1.1g018620m.g, orange1.1g025547m.g, orange1.1g018992m.g, orange1.1g028705m.g, orange1.1g046084m.g, orange1.1g045315m.g, orange1.1g045014m.g, orange1.1g038032m.g, orange1.1g028177m.g, orange1.1g038408m.g, orange1.1g041349m.g, orange1.1g015269m.g, orange1.1g045148m.g, orange1.1g033698m.g, orange1.1g039776m.g,
orange1.1g036416m.g, orange1.1g013803m.g, orange1.1g019667m.g, orange1.1g009847m.g, orange1.1g012407m.g, orange1.1g018414m.g, orange1.1g048574m.g, orange1.1g031651m.g, orange1.1g030750m.g, orange1.1g047616m.g, orange1.1g016820m.g, orange1.1g015454m.g, orange1.1g048365m.g, orange1.1g022661m.g, orange1.1g029745m.g, orange1.1g036178m.g, orange1.1g009347m.g, orange1.1g016157m.g, orange1.1g019716m.g, orange1.1g039104m.g, orange1.1g042911m.g, orange1.1g019550m.g, orange1.1g029174m.g, orange1.1g037121m.g, orange1.1g037894m.g,
orange1.1g039555m.g, orange1.1g012200m.g, orange1.1g026185m.g, orange1.1g025106m.g, orange1.1g029367m.g, orange1.1g048823m.g, orange1.1g005854m.g, orange1.1g044645m.g, orange1.1g045610m.g, orange1.1g012511m.g, orange1.1g030689m.g, orange1.1g041282m.g, orange1.1g031825m.g, orange1.1g006891m.g, orange1.1g017665m.g, orange1.1g037152m.g, orange1.1g026171m.g, orange1.1g026337m.g, orange1.1g000057m.g, orange1.1g031407m.g, orange1.1g015416m.g, orange1.1g023295m.g, orange1.1g008401m.g, orange1.1g038972m.g, orange1.1g026608m.g,
orange1.1g044367m.g, orange1.1g012147m.g, orange1.1g048246m.g, orange1.1g040777m.g, orange1.1g006131m.g, orange1.1g047989m.g, orange1.1g048416m.g, orange1.1g046783m.g, orange1.1g048391m.g, orange1.1g046417m.g, orange1.1g002941m.g, orange1.1g045444m.g, orange1.1g041370m.g, orange1.1g048172m.g, orange1.1g037583m.g, orange1.1g017293m.g, orange1.1g008287m.g, orange1.1g010872m.g, orange1.1g048346m.g, orange1.1g036046m.g, orange1.1g044417m.g, orange1.1g030829m.g, orange1.1g017909m.g, orange1.1g036039m.g, orange1.1g033262m.g,
orange1.1g009424m.g, orange1.1g034429m.g, orange1.1g006642m.g, orange1.1g012505m.g, orange1.1g033949m.g, orange1.1g047530m.g, orange1.1g034400m.g, orange1.1g041914m.g, orange1.1g038640m.g, orange1.1g043078m.g, orange1.1g041707m.g, orange1.1g001264m.g, orange1.1g045799m.g, orange1.1g038973m.g, orange1.1g010917m.g, orange1.1g040188m.g, orange1.1g038087m.g, orange1.1g038944m.g, orange1.1g039353m.g, orange1.1g043170m.g, orange1.1g035544m.g, orange1.1g048028m.g, orange1.1g016377m.g, orange1.1g036770m.g, orange1.1g042773m.g,
orange1.1g010859m.g, orange1.1g035604m.g, orange1.1g040930m.g, orange1.1g006306m.g, orange1.1g026111m.g, orange1.1g042119m.g, orange1.1g018007m.g, orange1.1g030501m.g, orange1.1g015424m.g, orange1.1g047938m.g, orange1.1g004113m.g, orange1.1g017946m.g, orange1.1g007401m.g, orange1.1g028364m.g, orange1.1g026189m.g, orange1.1g018121m.g, orange1.1g043032m.g, orange1.1g020231m.g, orange1.1g046616m.g, orange1.1g046216m.g, orange1.1g033980m.g, orange1.1g025319m.g, orange1.1g035855m.g, orange1.1g040494m.g, orange1.1g009292m.g,
orange1.1g011766m.g, orange1.1g040456m.g, orange1.1g038561m.g, orange1.1g041724m.g, orange1.1g025843m.g, orange1.1g032071m.g, orange1.1g029129m.g, orange1.1g012821m.g, orange1.1g022562m.g, orange1.1g047569m.g, orange1.1g026219m.g, orange1.1g026687m.g, orange1.1g015926m.g, orange1.1g021667m.g, orange1.1g023823m.g, orange1.1g043756m.g, orange1.1g020949m.g, orange1.1g046777m.g, orange1.1g012239m.g, orange1.1g008340m.g, orange1.1g043016m.g, orange1.1g004476m.g, orange1.1g040626m.g, orange1.1g047739m.g, orange1.1g003082m.g,
orange1.1g024592m.g, orange1.1g004877m.g, orange1.1g046517m.g, orange1.1g032720m.g, orange1.1g007145m.g, orange1.1g013274m.g, orange1.1g042695m.g, orange1.1g014367m.g, orange1.1g047381m.g, orange1.1g018623m.g, orange1.1g017519m.g, orange1.1g020273m.g, orange1.1g039461m.g, orange1.1g021603m.g, orange1.1g048244m.g, orange1.1g042997m.g, orange1.1g005761m.g, orange1.1g012466m.g, orange1.1g015673m.g, orange1.1g045002m.g, orange1.1g036640m.g, orange1.1g045827m.g, orange1.1g004592m.g, orange1.1g005989m.g, orange1.1g029175m.g,
orange1.1g006789m.g, orange1.1g000698m.g, orange1.1g038325m.g, orange1.1g016829m.g, orange1.1g017810m.g, orange1.1g006694m.g, orange1.1g002466m.g, orange1.1g033649m.g, orange1.1g047144m.g, orange1.1g038071m.g, orange1.1g047083m.g, orange1.1g048642m.g, orange1.1g041672m.g, orange1.1g035114m.g, orange1.1g033864m.g, orange1.1g038611m.g, orange1.1g037871m.g, orange1.1g018069m.g, orange1.1g042131m.g, orange1.1g011833m.g, orange1.1g037449m.g, orange1.1g032189m.g, orange1.1g010127m.g, orange1.1g046217m.g, orange1.1g008595m.g,
orange1.1g025479m.g, orange1.1g008621m.g, orange1.1g007852m.g, orange1.1g014931m.g, orange1.1g042574m.g, orange1.1g048050m.g, orange1.1g010577m.g, orange1.1g042701m.g, orange1.1g005584m.g, orange1.1g039386m.g, orange1.1g010474m.g, orange1.1g028358m.g, orange1.1g046091m.g, orange1.1g010101m.g, orange1.1g046589m.g, orange1.1g000208m.g, orange1.1g041430m.g, orange1.1g011352m.g, orange1.1g034959m.g, orange1.1g014982m.g, orange1.1g041720m.g, orange1.1g004377m.g, orange1.1g032932m.g, orange1.1g008264m.g, orange1.1g040022m.g
